# Solute transport > carrier-mediated transport > APC superfamily > AAAP family > amino acid transporter (ANT)

Organism: Lotus japonicus
Source: MapMan bin assignment (MapMan store resource 543)

Genes assigned to this bin (3):
- lotjagi4g1v0135000
- lotjagi2g1v0354200
- lotjagi1g1v0742000

Identifier: 24.2.3.4.4
Parent bin: Solute transport > carrier-mediated transport > APC superfamily > AAAP family
